Benzoate degradation - Neptunomonas japonica
KEGG pathway njp00362
Organism: Neptunomonas japonica (Prokaryotes > Bacteria > other Gammaproteobacteria > Neptunomonas)
Derived from the reference map by orthology, which does not show that the pathway is active here.
Only part of this genome's gene assignments is listed here.
Class: Metabolism > Xenobiotics biodegradation and metabolism

Benzene degradation, benzene => catechol (module M00548, complete in this genome)
(1) Benzene => Phenol. Benzene + Oxygen + NADH + H+ <=> Phenol + NAD+ + H2O (R10042, EC 1.14.13.244). Catalysed by phenol/toluene 2-monooxygenase (NADH) P3/A3: dmpN (NEJAP_0665); phenol/toluene 2-monooxygenase (NADH) P1/A1: dmpL (NEJAP_0663); phenol/toluene 2-monooxygenase (NADH) P2/A2: dmpM (NEJAP_0664); phenol/toluene 2-monooxygenase (NADH) P4/A4: dmpO (NEJAP_0666); phenol/toluene 2-monooxygenase (NADH) P5/A5: dmpP (NEJAP_0667); phenol/toluene 2-monooxygenase (NADH) P0/A0: dmpK (NEJAP_0662).
(2) Phenol => Catechol. Phenol + Oxygen + NADH + H+ <=> Catechol + NAD+ + H2O (R10043, EC 1.14.13.244). Catalysed by phenol/toluene 2-monooxygenase (NADH) P3/A3: dmpN; phenol/toluene 2-monooxygenase (NADH) P1/A1: dmpL; phenol/toluene 2-monooxygenase (NADH) P2/A2: dmpM; phenol/toluene 2-monooxygenase (NADH) P4/A4: dmpO; phenol/toluene 2-monooxygenase (NADH) P5/A5: dmpP; phenol/toluene 2-monooxygenase (NADH) P0/A0: dmpK.

Further reactions
* Cyclohexane-1-carboxylate => trans-4-Hydroxycyclohexanecarboxylate. Cyclohexane-1-carboxylate + 2 Reduced ferredoxin + Oxygen + 2 H+ <=> trans-4-Hydroxycyclohexanecarboxylate + 2 Oxidized ferredoxin + H2O (R13327, EC 1.14.15.40). Catalysed by ferredoxin, 2Fe-2S: fdx (NEJAP_3038).
* Catechol => 2-Hydroxymuconate semialdehyde. Catechol + Oxygen <=> 2-Hydroxymuconate semialdehyde (R00816, EC 1.13.11.2). Catalysed by catechol 2,3-dioxygenase: dmpB (NEJAP_0669).
* 2-Hydroxy-2,4-pentadienoate => 4-Hydroxy-2-oxopentanoate. 2-Hydroxy-2,4-pentadienoate + H2O <=> 4-Hydroxy-2-oxopentanoate (R02601, EC 4.2.1.80). Catalysed by 2-oxopent-4-enoate/cis-2-oxohex-4-enoate hydratase: mhpD (NEJAP_0671).
* 4-Hydroxy-2-oxopentanoate => Acetaldehyde + Pyruvate. Acetaldehyde + Pyruvate <=> 4-Hydroxy-2-oxopentanoate (R00750, EC 4.1.3.39). Catalysed by 4-hydroxy-2-oxovalerate/4-hydroxy-2-oxohexanoate aldolase: mhpE (NEJAP_0673).
* Acetaldehyde <=> Acetyl-CoA. Acetaldehyde + CoA + NAD+ <=> Acetyl-CoA + NADH + H+ (R00228, EC 1.2.1.10). Catalysed by acetaldehyde/propanal dehydrogenase: mhpF (NEJAP_0672).
* 2-Hydroxymuconate semialdehyde => 2-Hydroxymuconate. 2-Hydroxymuconate semialdehyde + NAD+ + H2O <=> 2-Hydroxymuconate + NADH + H+ (R02762, EC 1.2.1.85). Catalysed by aminomuconate-semialdehyde/2-hydroxymuconate-6-semialdehyde dehydrogenase: NEJAP_0670.
* 2-Hydroxymuconate <=> gamma-Oxalocrotonate (R03966, EC 5.3.2.6). Catalysed by 4-oxalocrotonate tautomerase: NEJAP_0675, NEJAP_2054.
* gamma-Oxalocrotonate => 2-Hydroxy-2,4-pentadienoate. gamma-Oxalocrotonate <=> 2-Hydroxy-2,4-pentadienoate + CO2 (R02602, EC 4.1.1.77). Catalysed by 2-oxo-3-hexenedioate decarboxylase: NEJAP_0674.
* 3-Oxoadipyl-CoA => Succinyl-CoA + Acetyl-CoA. Succinyl-CoA + Acetyl-CoA <=> CoA + 3-Oxoadipyl-CoA (R00829, EC 2.3.1.16, 2.3.1.174). Catalysed by acetyl-CoA acyltransferase: NEJAP_3183; 3-oxoadipyl-CoA thiolase: paaJ (NEJAP_1745).
* 2-Carboxy-2,5-dihydro-5-oxofuran-2-acetate <=> 2-Oxo-2,3-dihydrofuran-5-acetate. 2-Carboxy-2,5-dihydro-5-oxofuran-2-acetate <=> 2-Oxo-2,3-dihydrofuran-5-acetate + CO2 (R03470, EC 4.1.1.44). Catalysed by 4-carboxymuconolactone decarboxylase: NEJAP_2107, NEJAP_2686.
* 3-Hydroxypimeloyl-CoA => 3-Oxopimeloyl-CoA. 3-Hydroxypimeloyl-CoA + NAD+ <=> 3-Oxopimeloyl-CoA + NADH + H+ (R05305, EC 1.1.1.35). Catalysed by 3-hydroxyacyl-CoA dehydrogenase / enoyl-CoA hydratase / 3-hydroxybutyryl-CoA epimerase / enoyl-CoA isomerase: fadB (NEJAP_3184).
* 3-Oxopimeloyl-CoA => Glutaryl-CoA. 3-Oxopimeloyl-CoA + CoA <=> Glutaryl-CoA + Acetyl-CoA (R05586, EC 2.3.1.16). Catalysed by acetyl-CoA acyltransferase: NEJAP_3183.
* Glutaryl-CoA => Crotonoyl-CoA. Glutaryl-CoA + Electron-transferring flavoprotein <=> Crotonoyl-CoA + Reduced electron-transferring flavoprotein + CO2 (R02488, EC 1.3.8.6). Catalysed by glutaryl-CoA dehydrogenase: gcdH (NEJAP_2080).
* Crotonoyl-CoA => (S)-3-Hydroxybutanoyl-CoA. (S)-3-Hydroxybutanoyl-CoA <=> Crotonoyl-CoA + H2O (R03026, EC 4.2.1.17). Catalysed by enoyl-CoA hydratase: NEJAP_1749; 3-hydroxyacyl-CoA dehydrogenase / enoyl-CoA hydratase / 3-hydroxybutyryl-CoA epimerase / enoyl-CoA isomerase: fadB.
* (S)-3-Hydroxybutanoyl-CoA => Acetoacetyl-CoA. (S)-3-Hydroxybutanoyl-CoA + NADP+ <=> Acetoacetyl-CoA + NADPH + H+ (R01976, EC 1.1.1.157). Catalysed by 3-hydroxybutyryl-CoA dehydrogenase: paaH (NEJAP_1747).
* Acetoacetyl-CoA => Acetyl-CoA. 2 Acetyl-CoA <=> CoA + Acetoacetyl-CoA (R00238, EC 2.3.1.16, 2.3.1.9). Catalysed by acetyl-CoA C-acetyltransferase: NEJAP_1124, NEJAP_1701, NEJAP_3607; acetyl-CoA acyltransferase: NEJAP_3183.
* Glutaconyl-1-CoA => Crotonoyl-CoA. Glutaconyl-1-CoA <=> Crotonoyl-CoA + CO2 (R03028, EC 1.3.8.6, 7.2.4.5). Catalysed by carboxybiotin decarboxylase: oadB (NEJAP_0658).
* 3-Sulfocatechol => 2-Hydroxymuconate. 3-Sulfocatechol + Oxygen + H2O <=> 2-Hydroxymuconate + Sulfite (R07795, EC 1.13.11.2). Catalysed by catechol 2,3-dioxygenase: dmpB.

Modules complete in this genome
* Benzene degradation, benzene => catechol (M00548)
* Catechol meta-cleavage, catechol => acetyl-CoA / 4-methylcatechol => propanoyl-CoA (M00569)
